AGORA2 Veillonella denticariosi JCM 15641: Terpenoid backbone biosynthesis
Organism: Veillonella denticariosi JCM 15641
14 reactions and 9 genes.

1. 1-deoxy-D-xylulose 5-phosphate synthase (DXPS), EC 4.1.3.37
   Glyceraldehyde 3-phosphate + proton + Pyruvate → Carbon dioxide + 1-deoxy-D-xylulose 5-phosphate  (cytosol)
   Genes: VEHSUH05_RS00075
   MetaNetX MNXR55306

2. 1-deoxy-D-xylulose reductoisomerase, reversible (DXPRIr), EC 1.1.1.267
   1-deoxy-D-xylulose 5-phosphate + proton + Nicotinamide adenine dinucleotide phosphate - reduced ⇌ 2-C-methyl-D-erythritol 4-phosphate + Nicotinamide adenine dinucleotide phosphate  (cytosol)
   Genes: VEHSUH05_RS06740
   MetaNetX MNXR1818

3. 2-C-methyl-D-erythritol 4-phosphate cytidylyltransferase (MEPCT), EC 2.7.7.60
   2-C-methyl-D-erythritol 4-phosphate + CTP + proton → 4-(cytidine 5-diphospho)-2-C-methyl-D-erythritol + Diphosphate  (cytosol)
   Genes: VEHSUH05_RS07455 or VEHSUH05_RS05875 or VEHSUH05_RS00140
   MetaNetX MNXR69431

4. 4-(cytidine 5-diphospho)-2-C-methyl-D-erythritol kinase (CDPMEK), EC 2.7.1.148
   4-(cytidine 5-diphospho)-2-C-methyl-D-erythritol + ATP → 2-phospho-4-(cytidine 5-diphospho)-2-C-methyl-D-erythritol + ADP + proton  (cytosol)
   Genes: VEHSUH05_RS03280
   MetaNetX MNXR1102

5. 2-C-methyl-D-erythritol 2,4-cyclodiphosphate synthase (MECDPS), EC 4.6.1.12
   2-phospho-4-(cytidine 5-diphospho)-2-C-methyl-D-erythritol → 2-C-methyl-D-erythritol 2,4-cyclodiphosphate + CMP  (cytosol)
   Genes: VEHSUH05_RS07455
   MetaNetX MNXR3474

6. 2C-methyl-D-erythritol 2,4 cyclodiphosphate dehydratase (MECDPDH2), EC 1.17.7.1
   2-C-methyl-D-erythritol 2,4-cyclodiphosphate + Nicotinamide adenine dinucleotide - reduced → 1-hydroxy-2-methyl-2-(E)-butenyl 4-diphosphate + Water + Nicotinamide adenine dinucleotide  (cytosol)
   Genes: VEHSUH05_RS06750
   MetaNetX MNXR55700

7. 1-hydroxy-2-methyl-2-(E)-butenyl 4-diphosphate reductase (dmpp) (DMPPS), EC 1.17.1.2
   1-hydroxy-2-methyl-2-(E)-butenyl 4-diphosphate + proton + Nicotinamide adenine dinucleotide - reduced → Dimethylallyl diphosphate + Water + Nicotinamide adenine dinucleotide  (cytosol)
   Genes: VEHSUH05_RS06580
   MetaNetX MNXR68731

8. 4-hydroxy-3-methylbut-2-enyl diphosphate reductase (NADP), reversible (DMPPS2r), EC 1.17.1.2
   1-hydroxy-2-methyl-2-(E)-butenyl 4-diphosphate + proton + Nicotinamide adenine dinucleotide phosphate - reduced ⇌ Dimethylallyl diphosphate + Water + Nicotinamide adenine dinucleotide phosphate  (cytosol)
   Genes: VEHSUH05_RS06580
   MetaNetX MNXR71767

9. 1-hydroxy-2-methyl-2-(E)-butenyl 4-diphosphate reductase (ipdp) (IPDPS), EC 1.17.1.2
   1-hydroxy-2-methyl-2-(E)-butenyl 4-diphosphate + proton + Nicotinamide adenine dinucleotide - reduced → Water + Isopentenyl diphosphate + Nicotinamide adenine dinucleotide  (cytosol)
   Genes: VEHSUH05_RS06580
   MetaNetX MNXR55660

10. geranylgeranyltranstransferase (GGTT), EC 2.5.1.81
   2-trans,6-trans,10-trans-geranylgeranyl diphosphate(3-) + Isopentenyl diphosphate → all-trans-Pentaprenyl diphosphate + Diphosphate  (cytosol)
   Genes: VEHSUH05_RS08665
   MetaNetX MNXR71442

11. trans-pentaprenyltranstransferase (PPTT), EC 2.5.1.90
   Isopentenyl diphosphate + all-trans-Pentaprenyl diphosphate → all-trans-Hexaprenyl diphosphate + Diphosphate  (cytosol)
   Genes: VEHSUH05_RS08665
   MetaNetX MNXR74519

12. trans-hexaprenyltranstransferase (HEXTT), EC 2.5.1.30
   all-trans-Hexaprenyl diphosphate + Isopentenyl diphosphate → all-trans-Heptaprenyl diphosphate + Diphosphate  (cytosol)
   Genes: VEHSUH05_RS08665 and unknown gene
   MetaNetX MNXR69238

13. all-trans-Heptaprenyltransferase (HETT), EC 2.5.1.90
   all-trans-Heptaprenyl diphosphate + Isopentenyl diphosphate → all-trans-Octaprenyl diphosphate + Diphosphate  (cytosol)
   MetaNetX MNXR74518

14. isopentenyl-diphosphateNAD(P)+ oxidoreductase (IPDPS2), EC 1.17.1.2
   1-hydroxy-2-methyl-2-(E)-butenyl 4-diphosphate + proton + Nicotinamide adenine dinucleotide phosphate - reduced → Water + Isopentenyl diphosphate + Nicotinamide adenine dinucleotide phosphate  (cytosol)
   Genes: VEHSUH05_RS06580
   MetaNetX MNXR57060

Genes: VEHSUH05_RS03280, VEHSUH05_RS06580, VEHSUH05_RS06740, VEHSUH05_RS00075, VEHSUH05_RS08665, VEHSUH05_RS06750, VEHSUH05_RS07455, VEHSUH05_RS05875, VEHSUH05_RS00140